Carbohydrate-active enzymes of one genome, by CAZy family (locus or protein name [GenBank protein]).
Glycoside Hydrolases (GH) in 110 proteins; GlycosylTransferases (GT) in 55 proteins; Polysaccharide Lyases (PL) in 3 proteins; Carbohydrate Esterases (CE) in 7 proteins; Carbohydrate-Binding Modules (CBM) in 17 proteins

GH1
  ABFO19_19770 [XBA37032.1]
GH2
  ABFO19_16210 [XBA36408.1]
  ABFO19_17705 [XBA36661.1]
  ABFO19_22240 (GalB) [XBA37470.1]
  ABFO19_06980 (GalA) [XBA38793.1]
  ABFO19_03800 (GalA) [XBA38247.1]
GH3
  ABFO19_07110 (NagZ) [XBA38817.1]
  ABFO19_20405 [XBA37146.1]
  ABFO19_22150 [XBA37454.1]
  ABFO19_16215 [XBA36409.1]
  ABFO19_07690 [XBA38922.1]
  ABFO19_09690 [XBA39281.1]
GH4
  ABFO19_16240 [XBA36413.1]
GH5
  ABFO19_09705 [XBA39284.1]
  ABFO19_00140 [XBA37595.1]
  ABFO19_01960 [XBA37921.1]
  ABFO19_00150 [XBA39628.1]
  ABFO19_00160 [XBA37596.1]
GH5+CBM2
  ABFO19_03340 [XBA38161.1]
GH6
  ABFO19_17695 [XBA36659.1]
GH8
  ABFO19_18655 (BcsZ) [XBA36828.1]
GH9
  ABFO19_13545 [XBA35943.1]
GH10
  ABFO19_22250 [XBA37472.1]
  ABFO19_22235 [XBA37469.1]
  ABFO19_22260 [XBA37473.1]
GH12
  ABFO19_18620 [XBA39867.1]
GH13
  ABFO19_00765 (TreS) [XBA37699.1]
  ABFO19_04265 [XBA38325.1]
  ABFO19_13965 [XBA39799.1]
  ABFO19_00760 [XBA37698.1]
  ABFO19_02385 (TreY) [XBA37994.1]
  ABFO19_18540 [XBA36809.1]
  ABFO19_13995 [XBA36017.1]
GH15
  ABFO19_17270 [XBA36585.1]
  ABFO19_21350 [XBA37316.1]
  ABFO19_06275 [XBA38670.1]
GH16
  ABFO19_06840 [XBA38769.1]
GH18
  ABFO19_16200 [XBA36406.1]
GH19
  ABFO19_14005 [XBA36018.1]
  ABFO19_16695 [XBA39836.1]
  ABFO19_02550 [XBA38025.1]
  ABFO19_05695 [XBA38572.1]
  ABFO19_09305 (fragment) [XBA39211.1]
GH20
  ABFO19_16205 [XBA36407.1]
GH23
  ABFO19_13235 [XBA35886.1]
  ABFO19_18880 [XBA36870.1]
GH23+CBM50
  ABFO19_14460 [XBA36099.1]
  ABFO19_05840 [XBA38593.1]
GH28
  ABFO19_03570 [XBA38205.1]
  ABFO19_12935 [XBA35836.1]
GH29
  ABFO19_06970 [XBA39708.1]
  ABFO19_16195 [XBA36405.1]
GH30
  ABFO19_06270 [XBA39695.1]
GH31
  ABFO19_09590 [XBA39263.1]
GH33
  ABFO19_16275 [XBA36419.1]
GH35
  ABFO19_16255 [XBA36416.1]
  ABFO19_16225 [XBA36410.1]
  ABFO19_09585 (GalD) [XBA39262.1]
  ABFO19_13670 [XBA35963.1]
GH37
  ABFO19_03295 (TreA) [XBA38155.1]
GH39
  ABFO19_21220 [XBA37294.1]
GH43
  ABFO19_13635 [XBA35957.1]
  ABFO19_22280 [XBA37476.1]
GH43+CBM91
  ABFO19_21880 [XBA37407.1]
  ABFO19_06790 [XBA39704.1]
  ABFO19_00815 [XBA37709.1]
  ABFO19_22145 [XBA39903.1]
GH51
  ABFO19_06850 [XBA38771.1]
GH53
  ABFO19_06985 [XBA38794.1]
  ABFO19_03090 [XBA38123.1]
GH67
  ABFO19_22130 [XBA39902.1]
GH73
  ABFO19_10980 (FlgJ) [XBA39514.1]
GH74
  ABFO19_09575 [XBA39260.1]
GH77
  ABFO19_02380 [XBA37993.1]
GH84
  ABFO19_20690 [XBA37195.1]
GH89
  ABFO19_03805 [XBA38248.1]
GH92
  ABFO19_06290 [XBA38673.1]
  ABFO19_22735 [XBA37551.1]
  ABFO19_16250 [XBA36415.1]
  ABFO19_18435 [XBA36790.1]
GH94
  ABFO19_21945 [XBA37419.1]
GH95
  ABFO19_12775 [XBA35808.1]
  ABFO19_09595 [XBA39264.1]
GH97
  ABFO19_13980 [XBA36015.1]
  ABFO19_17710 [XBA36662.1]
GH98+CBM35
  ABFO19_04370 [XBA38341.1]
GH103
  ABFO19_22445 [XBA37503.1]
  ABFO19_15040 [XBA39811.1]
  ABFO19_03575 (MltB) [XBA38206.1]
  ABFO19_16985 [XBA36537.1]
GH108
  ABFO19_08415 [XBA39047.1]
GH113
  ABFO19_18685 [XBA36834.1]
GH115
  ABFO19_21940 [XBA37418.1]
GH121
  ABFO19_13640 [XBA35958.1]
GH125
  ABFO19_16245 [XBA36414.1]
GH144
  ABFO19_12620 [XBA35780.1]
GH146
  ABFO19_13620 [XBA35955.1]
GH186
  ABFO19_22385 [XBA37497.1]
GHnc
  ABFO19_11745 [XBA35632.1]
  ABFO19_14075 [XBA39800.1]
  ABFO19_02320 [XBA37983.1]
  ABFO19_19235 [XBA36936.1]
  ABFO19_06035 (MltG) [XBA38627.1]
  ABFO19_03580 [XBA38207.1]
GT1
  ABFO19_13810 [XBA35986.1]
  ABFO19_20655 [XBA37188.1]
GT2
  ABFO19_18665 (BcsA) [XBA36830.1]
  ABFO19_10110 (PgaC) [XBA39355.1]
  ABFO19_13820 [XBA35988.1]
  ABFO19_18705 [XBA36837.1]
  ABFO19_08830 [XBA39121.1]
  ABFO19_19015 [XBA36895.1]
  ABFO19_19625 [XBA37007.1]
  ABFO19_03360 (MdoH) [XBA38165.1]
  ABFO19_11450 [XBA39598.1]
  ABFO19_05975 [XBA38616.1]
  ABFO19_18695 [XBA36835.1]
  ABFO19_21380 [XBA37322.1]
  ABFO19_16065 [XBA36384.1]
  ABFO19_20080 [XBA37086.1]
  ABFO19_20595 [XBA37178.1]
GT2+GT2
  ABFO19_10870 [XBA39494.1]
GT2+GTnc
  ABFO19_16375 [XBA36438.1]
GT4
  ABFO19_13875 (GumH) [XBA35999.1]
  ABFO19_08860 [XBA39127.1]
  ABFO19_19760 [XBA37031.1]
  ABFO19_00220 [XBA37607.1]
  ABFO19_05460 [XBA38538.1]
  ABFO19_00245 [XBA37612.1]
  ABFO19_18425 [XBA36788.1]
  ABFO19_00215 [XBA37606.1]
  ABFO19_08865 [XBA39128.1]
GT4+GT4
  ABFO19_19075 [XBA36907.1]
  ABFO19_19055 [XBA36903.1]
GT5
  ABFO19_02365 (GlgA) [XBA37990.1]
GT9
  ABFO19_05880 [XBA38599.1]
GT19
  ABFO19_07495 (LpxB) [XBA38886.1]
GT20
  ABFO19_17275 (OtsA) [XBA36586.1]
GT25
  ABFO19_01090 [XBA37760.1]
GT26
  ABFO19_00240 (fragment) [XBA37611.1]
  ABFO19_13850 [XBA35994.1]
GT28
  ABFO19_04170 (MurG) [XBA38309.1]
GT30
  ABFO19_18410 (WaaA) [XBA36785.1]
GT32
  ABFO19_13520 [XBA35938.1]
GT41
  ABFO19_04985 [XBA38455.1]
GT51
  ABFO19_18025 [XBA36716.1]
  ABFO19_16070 (MtgA) [XBA36385.1]
  ABFO19_16370 (MrcB) [XBA36437.1]
  ABFO19_06140 (PbpC) [XBA38646.1]
GT70
  ABFO19_13860 [XBA35996.1]
GT94
  ABFO19_13870 [XBA35998.1]
GT119
  ABFO19_04165 (FtsW) [XBA38308.1]
  ABFO19_03565 (RodA) [XBA38204.1]
GT121
  ABFO19_18420 [XBA36787.1]
  ABFO19_20085 [XBA37087.1]
GT136
  ABFO19_19030 [XBA36898.1]
GTnc
  ABFO19_18735 [XBA36843.1]
  ABFO19_03920 [XBA38268.1]
PL1
  ABFO19_12925 (fragment) [XBA35835.1]
  ABFO19_15805 [XBA36341.1]
PL4
  ABFO19_18615 [XBA36821.1]
CE4
  ABFO19_01680 (PuuE) [XBA37869.1]
CE4+GH153
  ABFO19_10115 (PgaB) [XBA39356.1]
CE9
  ABFO19_03835 (NagA) [XBA38253.1]
CE11
  ABFO19_04200 (LpxC) [XBA38315.1]
CE12
  ABFO19_00840 [XBA37714.1]
CE20
  ABFO19_09580 [XBA39261.1]
  ABFO19_22135 [XBA37452.1]
CBM48+GH13
  ABFO19_00770 (GlgB) [XBA37700.1]
  ABFO19_02395 (GlgX) [XBA37996.1]
  ABFO19_17410 (GlgX) [XBA36610.1]
  ABFO19_02375 (TreZ) [XBA37992.1]
  ABFO19_02370 [XBA37991.1]
CBM50
  ABFO19_20285 [XBA37124.1]
  ABFO19_01150 [XBA37771.1]
  ABFO19_20110 [XBA37092.1]
  ABFO19_09005 [XBA39154.1]

Name of this entry: Xanthomonas citri pv. glycines AM2.